Pyridoxine (vitamin B6) biosynthesis in Citrus clementina

Organism: Citrus clementina. PlantSEED functional roles with their genes and reactions; genes were assigned by protein similarity to curated Arabidopsis enzymes.

Pyridoxal reductase (EC 1.1.1.65)
  genes: Ciclev10020720m
  NADP + Pyridoxol <=> NADPH + H+ + Pyridoxal
Pyridoxal kinase (EC 2.7.1.35)
  genes: Ciclev10012086m
  ATP + Pyridoxol <=> ADP + H+ + Pyridoxine phosphate
  ATP + PM <=> ADP + H+ + Pyridoxamine phosphate
  ATP + Pyridoxal <=> ADP + Pyridoxal phosphate + H+
Pyridoxamine 5'-phosphate oxidase (EC 1.4.3.5)
  genes: Ciclev10001057m, Ciclev10000790m
  O2 + Pyridoxine phosphate => Pyridoxal phosphate + H2O2
  H2O + O2 + Pyridoxamine phosphate => NH3 + Pyridoxal phosphate + H2O2
Pyridoxine biosynthesis glutamine amidotransferase, glutaminase subunit (EC 2.4.2.-)
  genes: Ciclev10029093m
  L-Glutamine + ribose-5-phosphate + Glyceraldehyde3-phosphate => 3 H2O + Phosphate + Pyridoxal phosphate + L-Glutamate + H+
Pyridoxine biosynthesis glutamine amidotransferase, synthase subunit (EC 2.4.2.-)
  genes: Ciclev10028683m, Ciclev10012274m
  L-Glutamine + ribose-5-phosphate + Glyceraldehyde3-phosphate => 3 H2O + Phosphate + Pyridoxal phosphate + L-Glutamate + H+

Class: Cofactors

MetaCyc pathways covered: pyridoxal 5'-phosphate salvage I; pyridoxal 5'-phosphate biosynthesis II